Organism: Brassica oleracea
Source: MapMan bin assignment (PLAZA 5.0)

Genes assigned to this bin (2):
- BolC2t07297H
- BolC9t58115H

MapMan bin: RNA processing > ribonuclease activities > RNA-dependent RNase P complex > component RPP30/POP2
Identifier: 16.6.3.2
Parent bin: RNA processing > ribonuclease activities > RNA-dependent RNase P complex
